Organism: Suicoccus acidiformans ZY16052, genome GCF_003546865.1 (Bacilli); 2 of 3 orthologous groups of one pathway present.

- ThrB, Homoserine kinase (COG0083; EC 2.7.1.39): CL176_RS10625 (WP_118991254.1, 291 aa)
- ThrC, Threonine synthase (COG0498; EC 4.2.3.1): CL176_RS07325 (WP_118990712.1, 495 aa)
Not found in this genome: SrkA (COG2334)

Pathway or system: Threonine biosynthesis.
